Dimethylallyl diphosphate biosynthesis in Clavispora lusitaniae ATCC 42720

Class: Isoprenoid biosynthesis. Proteins placed by automatic annotation (unreviewed entries).

Sub-pathway: dimethylallyl diphosphate from isopentenyl diphosphate
Step 1 of 1: isopentenyl-diphosphate Delta-isomerase (EC 5.3.3.2). Genes: CLUG_04976 (C4YA38)
  isopentenyl diphosphate = dimethylallyl diphosphate [RHEA:23284]
